Organism: Actinomadura mexicana. Proteins placed by automatic annotation (unreviewed entries).

Sub-pathway: (S)-malate from fumarate
Step 1 of 1: fumarate hydratase (EC 4.2.1.2). Genes: fumC (SAMN06265355_103357, A0A238WY71)
  (S)-malate = fumarate + H2O [RHEA:12460]

Sub-pathway: isocitrate from oxaloacetate
Step 1 of 2: citrate synthase (unknown stereospecificity) (EC 2.3.3.16); citrate (Si)-synthase (EC 2.3.3.1). Genes: SAMN06265355_12440 (A0A239GE71)
  oxaloacetate + acetyl-CoA + H2O = citrate + CoA + H(+) [RHEA:16845]
Step 2 of 2: aconitate hydratase (EC 4.2.1.3). Genes: SAMN06265355_108148 (A0A239A293)
  citrate = D-threo-isocitrate [RHEA:10336]

Sub-pathway: succinyl-CoA from 2-oxoglutarate (dehydrogenase route)
Step 1 of 1: dihydrolipoyllysine-residue succinyltransferase (EC 2.3.1.61); oxoglutarate dehydrogenase (succinyl-transferring) (EC 1.2.4.2). Genes: SAMN06265355_110110 (A0A239BCQ7)
  N(6)-[(R)-dihydrolipoyl]-L-lysyl-[protein] + succinyl-CoA = N(6)-[(R)-S(8)-succinyldihydrolipoyl]-L-lysyl-[protein] + CoA [RHEA:15213]
  N(6)-[(R)-lipoyl]-L-lysyl-[protein] + 2-oxoglutarate + H(+) = N(6)-[(R)-S(8)-succinyldihydrolipoyl]-L-lysyl-[protein] + CO2 [RHEA:12188]

Sub-pathway: succinate from succinyl-CoA (ligase route)
Step 1 of 1: succinate--CoA ligase (ADP-forming) (EC 6.2.1.5); succinate--CoA ligase (GDP-forming) (EC 6.2.1.4). Genes: sucD (SAMN06265355_11287, A0A239C9N0), sucC (SAMN06265355_11288, A0A239C9R9)
  succinate + ATP + CoA = succinyl-CoA + ADP + phosphate [RHEA:17661]
  GTP + succinate + CoA = succinyl-CoA + GDP + phosphate [RHEA:22120]

Not placed at a step:
Other members. Genes: SAMN06265355_10330 (A0A238WM00), SAMN06265355_10422 (A0A238X868)

Pathway: tricarboxylic acid cycle (carbohydrate metabolism) in Actinomadura mexicana.
